Clusters of the STRING functional association network
Organism: Arachis hypogaea
Each line gives the genes, then the name.

Ahy_B09g097673, Ahy_B09g098665, Ahy_B07g087436, Ahy_B07g088519, Ahy_B06g081770, Ahy_B05g079287, Ahy_B03g065857, Ahy_B03g066848, Ahy_B03g068738, Ahy_A07g031102, Ahy_A07g032328, Ahy_A07g037041, Ahy_A06g027776, Ahy_A03g010596, Ahy_A03g010595, Ahy_A03g010884, Ahy_A03g012220, Ahy_A03g013900, Ahy_A03g014265, Ahy_A02g006391, Ahy_A02g008183, Ahy_A01g004153 -> Mostly uncharacterized, incl. CRS1 / YhbY (CRM) domain, and GPI-anchored protein LORELEI-like
Ahy_B09g098665, Ahy_B07g087436, Ahy_B07g088519, Ahy_B05g079287, Ahy_B03g065857, Ahy_B03g066848, Ahy_A07g031102, Ahy_A07g032328, Ahy_A06g027776, Ahy_A03g010596, Ahy_A03g010595, Ahy_A03g012220, Ahy_A03g013900, Ahy_A03g014265 -> Mostly uncharacterized, incl. CRS1 / YhbY (CRM) domain, and GPI-anchored protein LORELEI-like
Ahy_B07g087436, Ahy_A07g031102, Ahy_A06g027776, Ahy_A03g010596, Ahy_A03g010595 -> Mixed, incl. BTB/POZ domain-containing protein AtSIBP1-like, and Auxin response factor domain
A0A444WUI2, Ahy_B09g096463, Ahy_B09g099165, Ahy_B08g089087, Ahy_B07g088963, Ahy_B06g081021, Ahy_B05g076271, Ahy_B05g078904, Ahy_B03g064275, Ahy_B03g065229, Ahy_B01g051419, Ahy_B01g056665, Ahy_B01g057042, Ahy_A08g041038, Ahy_A06g027380, Ahy_A05g022314, Ahy_A05g024673, Ahy_A04g021220, Ahy_A03g010110, Ahy_A03g013673, Ahy_A02g008349, Ahy_A01g004001 -> Cytochrome b245, heavy chain, and Calcium-dependent protein kinase activity
Ahy_B09g098665, Ahy_B07g088519, Ahy_B03g066848, Ahy_A03g013900, Ahy_A03g014265 -> Mixed, incl. GPI-anchored protein LORELEI-like, and VQ motif-containing protein 8/17/18/20/21/25
Ahy_B09g097673, Ahy_B03g068738, Ahy_A07g037041, Ahy_A03g010884, Ahy_A01g004153 -> Mixed, incl. KIX domain, and Putative nucleotide-diphospho-sugar transferase At1g28695/At4g15970-like
A0A444WUI2, Ahy_B09g096463, Ahy_B08g089087, Ahy_B07g088963, Ahy_B06g081021, Ahy_B05g076271, Ahy_B05g078904, Ahy_B03g065229, Ahy_B01g051419, Ahy_B01g056665, Ahy_B01g057042, Ahy_A08g041038, Ahy_A05g022314, Ahy_A05g024673, Ahy_A04g021220, Ahy_A03g010110 -> Cytochrome b245, heavy chain, and Calcium-dependent protein kinase activity
A0A444WUC0, Ahy_B04g071690, Ahy_B01g053107, Ahy_A04g018598, Ahy_A01g003371 -> Asymmetric cell division
A0A444WUI2, Ahy_B08g089087, Ahy_B05g076271, Ahy_B05g078904, Ahy_B01g057042, Ahy_A08g041038, Ahy_A05g022314, Ahy_A05g024673 -> Cytochrome b245, heavy chain, and Calcium-dependent protein kinase activity
A0A444WNM3, Ahy_B10g106020, Ahy_B08g094207, Ahy_B03g063910, Ahy_A06g027874 -> Mixed, incl. Uncharacterized membrane protein At3g27390-like, and Allene oxide cyclase
A0A444WP64, A0A444WTZ5, Ahy_B10g100457, Ahy_B10g102402, Ahy_B10g105542, Ahy_B10g105882, Ahy_B09g098672, Ahy_B09g099021, Ahy_B07g086754, Ahy_B06g080377, Ahy_B06g080660, Ahy_B06g080949, Ahy_B06g082446, Ahy_B06g084567, Ahy_B06g085766, Ahy_B04g070058, Ahy_B04g072948, Ahy_B04g073234, Ahy_B03g063968, Ahy_B03g068666, Ahy_B01g051682, Ahy_B01g052156, Ahy_B01g053855, Ahy_B01g054046, Ahy_B01g054235, Ahy_B01g055453, Ahy_B01g055589, Ahy_B01g055915, Ahy_A10g047366, Ahy_A10g047653, Ahy_A10g050461, Ahy_A10g051198, Ahy_A09g041466, Ahy_A09g043883, Ahy_A07g033000, Ahy_A07g035827, Ahy_A06g027088, Ahy_A06g027323, Ahy_A06g028273, Ahy_A06g028582, Ahy_A06g029292, Ahy_A06g029382, Ahy_A06g030637, Ahy_A05g023761, Ahy_A05g023912, Ahy_A04g017616, Ahy_A04g021454, Ahy_A03g010557, Ahy_A03g012463, Ahy_A03g016372, Ahy_A03g016733, Ahy_A01g000807, Ahy_A01g001376, Ahy_A01g004309 -> Mixed, incl. Domain of unknown function (DUF3511), and Auxin responsive protein
A0A444WP64, Ahy_B10g100457, Ahy_B10g102402, Ahy_B10g105542, Ahy_B10g105882, Ahy_B09g098672, Ahy_B09g099021, Ahy_B07g086754, Ahy_B06g080660, Ahy_B06g080949, Ahy_B06g082446, Ahy_B06g084567, Ahy_B04g070058, Ahy_B04g072948, Ahy_B03g063968, Ahy_B03g068666, Ahy_B01g051682, Ahy_B01g052156, Ahy_B01g053855, Ahy_B01g054046, Ahy_B01g054235, Ahy_B01g055453, Ahy_B01g055915, Ahy_A10g047366, Ahy_A10g047653, Ahy_A10g050461, Ahy_A10g051198, Ahy_A09g041466, Ahy_A09g043883, Ahy_A07g033000, Ahy_A07g035827, Ahy_A06g027088, Ahy_A06g027323, Ahy_A06g028273, Ahy_A06g028582, Ahy_A06g029292, Ahy_A06g029382, Ahy_A06g030637, Ahy_A05g023912, Ahy_A04g017616, Ahy_A04g021454, Ahy_A03g010557, Ahy_A03g012463, Ahy_A03g016733, Ahy_A01g000807, Ahy_A01g001376, Ahy_A01g004309 -> Mostly uncharacterized, incl. Domain of unknown function (DUF3511), and At5g01610-like superfamily
A0A444WP64, Ahy_B10g102402, Ahy_B10g105882, Ahy_B09g099021, Ahy_B07g086754, Ahy_B06g080660, Ahy_B06g080949, Ahy_B06g082446, Ahy_B06g084567, Ahy_B04g072948, Ahy_B03g063968, Ahy_B01g051682, Ahy_B01g052156, Ahy_B01g054046, Ahy_B01g054235, Ahy_B01g055453, Ahy_B01g055915, Ahy_A10g047653, Ahy_A10g050461, Ahy_A10g051198, Ahy_A09g041466, Ahy_A09g043883, Ahy_A07g035827, Ahy_A06g027088, Ahy_A06g027323, Ahy_A06g028273, Ahy_A06g028582, Ahy_A06g029292, Ahy_A06g029382, Ahy_A06g030637, Ahy_A05g023912, Ahy_A04g017616, Ahy_A04g021454, Ahy_A03g012463, Ahy_A03g016733, Ahy_A01g000807, Ahy_A01g001376, Ahy_A01g004309 -> Mostly uncharacterized, incl. Domain of unknown function (DUF3511), and Wound-induced protein WI12
A0A444WP64, Ahy_B10g102402, Ahy_B09g099021, Ahy_B07g086754, Ahy_B06g080660, Ahy_B06g080949, Ahy_B06g084567, Ahy_B04g072948, Ahy_B01g052156, Ahy_B01g054046, Ahy_B01g054235, Ahy_B01g055453, Ahy_B01g055915, Ahy_A10g050461, Ahy_A10g051198, Ahy_A09g041466, Ahy_A09g043883, Ahy_A06g027323, Ahy_A06g028273, Ahy_A06g028582, Ahy_A06g029292, Ahy_A06g029382, Ahy_A06g030637, Ahy_A05g023912, Ahy_A04g017616, Ahy_A04g021454, Ahy_A03g012463, Ahy_A03g016733, Ahy_A01g000807, Ahy_A01g001376, Ahy_A01g004309 -> Mostly uncharacterized, incl. Domain of unknown function (DUF3511), and Protein BRANCHLESS TRICHOME-like
A0A444WP64, Ahy_B10g102402, Ahy_B07g086754, Ahy_B06g080660, Ahy_B06g080949, Ahy_B06g084567, Ahy_B04g072948, Ahy_B01g052156, Ahy_B01g054235, Ahy_B01g055915, Ahy_A10g050461, Ahy_A10g051198, Ahy_A09g041466, Ahy_A09g043883, Ahy_A06g028273, Ahy_A06g028582, Ahy_A06g029292, Ahy_A06g029382, Ahy_A06g030637, Ahy_A04g021454, Ahy_A03g012463, Ahy_A01g000807, Ahy_A01g001376, Ahy_A01g004309 -> Mostly uncharacterized, incl. Domain of unknown function (DUF3511), and Protein BRANCHLESS TRICHOME-like
A0A444WP64, Ahy_B10g102402, Ahy_B06g080660, Ahy_B06g084567, Ahy_B01g052156, Ahy_B01g054235, Ahy_B01g055915, Ahy_A10g050461, Ahy_A06g028582, Ahy_A06g029292, Ahy_A06g029382, Ahy_A06g030637, Ahy_A04g021454, Ahy_A03g012463, Ahy_A01g004309 -> Mostly uncharacterized, incl. Wound-induced protein WI12, and Protein of unknown function (DUF1677)
Ahy_B06g080660, Ahy_B01g054235, Ahy_A06g028582, Ahy_A03g012463, Ahy_A01g004309 -> Mixed, incl. Wound-induced protein WI12, and Domain of unknown function (DUF3511)
Ahy_B10g102402, Ahy_B06g084567, Ahy_A10g050461, Ahy_A06g029382, Ahy_A04g021454 -> Mixed, incl. Polyketide cyclase / dehydrase and lipid transport, and Epidermal patterning factor proteins
Ahy_B07g086754, Ahy_B06g080949, Ahy_A10g051198, Ahy_A09g043883, Ahy_A01g000807 -> Mixed, incl. Domain of unknown function (DUF3511), and Protein BRANCHLESS TRICHOME-like
Ahy_B09g099021, Ahy_B01g054046, Ahy_B01g055453, Ahy_A06g027323, Ahy_A05g023912, Ahy_A04g017616 -> Mixed, incl. Molecular chaperone regulator BAG, and Domain of unknown function (DUF3511)
Ahy_B06g082446, Ahy_B03g063968, Ahy_B01g051682, Ahy_A07g035827, Ahy_A06g027088 -> Mixed, incl. Wound-induced protein WI12, and Domain of unknown function (DUF3511)
Ahy_B10g100457, Ahy_B09g098672, Ahy_B04g070058, Ahy_B03g068666, Ahy_B01g053855 -> Mixed, incl. At5g01610-like superfamily, and Transcriptional repressor, ovate
Ahy_B09g095679, Ahy_B09g095852, Ahy_B09g096597, Ahy_B09g098456, Ahy_B08g089929, Ahy_B08g090356, Ahy_B03g065859, Ahy_B03g068372, Ahy_A09g041457, Ahy_A09g042828, Ahy_A09g043322, Ahy_A09g044577, Ahy_A09g045478, Ahy_A07g036776, Ahy_A02g005512 -> Mixed, incl. GPI-anchored protein At5g19230-like, and Domain of unknown function (DUF3511)
Ahy_B08g090356, Ahy_A09g042828, Ahy_A09g044577, Ahy_A09g045478, Ahy_A02g005512 -> Mixed, incl. GPI-anchored protein At5g19230-like, and Domain of unknown function (DUF3511)
Ahy_B09g095852, Ahy_B09g098456, Ahy_B03g065859, Ahy_A09g041457, Ahy_A09g043322, Ahy_A07g036776 -> Mixed, incl. Domain of unknown function (DUF3511), and Pyrimidine salvage
Ahy_B10g100874, Ahy_B10g104793, Ahy_B08g093081, Ahy_A03g012167, Ahy_A03g015691 -> Mixed, incl. Protein of unknown function (DUF1677), and Transcription factor bHLH95-like, basic helix-loop-helix domain
A0A444WTN8, A0A444WU90, Ahy_B10g102076, Ahy_B10g104217, Ahy_B09g097913, Ahy_B09g100139, Ahy_B09g100159, Ahy_B08g089763, Ahy_B06g080924, Ahy_B06g084119, Ahy_B05g079232, Ahy_B05g079628, Ahy_B03g065340, Ahy_B03g067173, Ahy_B02g057414, Ahy_B02g058194, Ahy_B02g058679, Ahy_B02g060447, Ahy_B01g055355, Ahy_B01g055447, Ahy_B01g055859, Ahy_B01g056139, Ahy_A10g047263, Ahy_A10g047975, Ahy_A10g048685, Ahy_A09g042390, Ahy_A09g043165, Ahy_A09g046082, Ahy_A07g031807, Ahy_A07g032961, Ahy_A07g037309, Ahy_A04g021081, Ahy_A03g013661, Ahy_A03g015312, Ahy_A03g016215, Ahy_A03g016378, Ahy_A03g016373, Ahy_A03g016382, Ahy_A03g016400, Ahy_A03g016504, Ahy_A02g005511, Ahy_A01g000690, Ahy_A01g002292, Ahy_A01g003361 -> Mostly uncharacterized, incl. Protein MIZU-KUSSEI 1-like, plant, and Epidermal patterning factor proteins
A0A444WTN8, A0A444WU90, Ahy_B10g102076, Ahy_B10g104217, Ahy_B09g100139, Ahy_B08g089763, Ahy_B06g080924, Ahy_B06g084119, Ahy_B05g079232, Ahy_B02g057414, Ahy_B02g058194, Ahy_B02g060447, Ahy_B01g055355, Ahy_B01g055447, Ahy_B01g055859, Ahy_B01g056139, Ahy_A10g047263, Ahy_A10g048685, Ahy_A09g042390, Ahy_A09g043165, Ahy_A09g046082, Ahy_A07g031807, Ahy_A07g032961, Ahy_A07g037309, Ahy_A04g021081, Ahy_A03g013661, Ahy_A03g015312, Ahy_A03g016215, Ahy_A03g016373, Ahy_A03g016382, Ahy_A03g016400, Ahy_A01g000690, Ahy_A01g002292, Ahy_A01g003361 -> Mostly uncharacterized, incl. Protein MIZU-KUSSEI 1-like, plant, and Cell fate determination
A0A444WTN8, A0A444WU90, Ahy_B10g104217, Ahy_B09g100139, Ahy_B06g080924, Ahy_B06g084119, Ahy_B05g079232, Ahy_B02g057414, Ahy_B02g060447, Ahy_B01g056139, Ahy_A10g047263, Ahy_A09g042390, Ahy_A09g043165, Ahy_A09g046082, Ahy_A07g031807, Ahy_A03g013661, Ahy_A03g016215, Ahy_A03g016373, Ahy_A03g016400, Ahy_A01g000690 -> Mixed, incl. Protein MIZU-KUSSEI 1-like, plant, and Cell fate determination
A0A444WU90, Ahy_B10g104217, Ahy_B09g100139, Ahy_B06g080924, Ahy_B06g084119, Ahy_B05g079232, Ahy_B02g060447, Ahy_A09g046082, Ahy_A07g031807, Ahy_A03g013661, Ahy_A03g016215, Ahy_A03g016400, Ahy_A01g000690 -> Mixed, incl. Endodermal cell fate commitment, and Protein MIZU-KUSSEI 1-like, plant
Ahy_B06g084119, Ahy_B05g079232, Ahy_A09g046082, Ahy_A07g031807, Ahy_A03g013661, Ahy_A01g000690 -> Mixed, incl. Positive regulation of cell wall organization or biogenesis, and Protein MIZU-KUSSEI 1-like, plant
A0A444WTN8, Ahy_B02g057414, Ahy_B01g056139, Ahy_A10g047263, Ahy_A09g042390, Ahy_A09g043165, Ahy_A03g016373 -> Mixed, incl. CASP-like protein 5, and Cell fate determination
Ahy_B10g102076, Ahy_B08g089763, Ahy_B02g058194, Ahy_B01g055355, Ahy_B01g055447, Ahy_A10g048685, Ahy_A07g032961, Ahy_A04g021081, Ahy_A03g015312, Ahy_A01g003361 -> Mixed, incl. Clathrin light chain, and C-19 gibberellin 2-beta-dioxygenase activity
Ahy_B10g102076, Ahy_B01g055355, Ahy_B01g055447, Ahy_A04g021081, Ahy_A03g015312 -> Mixed, incl. Clathrin light chain, and C-19 gibberellin 2-beta-dioxygenase activity
Ahy_B09g097913, Ahy_B02g058679, Ahy_A10g047975, Ahy_A03g016504, Ahy_A02g005511 -> Auxin responsive protein, and Golgi medial cisterna
Ahy_B03g064077, Ahy_B01g056544, Ahy_A05g024446, Ahy_A04g017313, Ahy_A01g002745 -> Mixed, incl. Protein of unknown function DUF716, and Leaf senescence
A0A444WV56, Ahy_B09g094530, Ahy_B09g098654, Ahy_B09g099156, Ahy_B06g081091, Ahy_B06g082637, Ahy_B05g079023, Ahy_B05g079693, Ahy_B03g067372, Ahy_A09g045953, Ahy_A08g037793, Ahy_A08g038487, Ahy_A08g039938, Ahy_A07g031458, Ahy_A07g033433, Ahy_A07g035120, Ahy_A04g018644, Ahy_A03g015912 -> Mixed, incl. Auxin binding, and Xylem development
Ahy_B09g094530, Ahy_B05g079693, Ahy_A09g045953, Ahy_A08g038487, Ahy_A07g031458, Ahy_A04g018644 -> Mixed, incl. F-box protein AUF1-like, and Auxin binding
Ahy_B09g099156, Ahy_B06g081091, Ahy_B06g082637, Ahy_B05g079023, Ahy_B03g067372, Ahy_A08g037793 -> Mixed, incl. Hs1pro-1, C-terminal, and Putative S-adenosyl-L-methionine-dependent methyltransferase
Ahy_B10g104978, Ahy_B10g105879, Ahy_B08g094030, Ahy_B06g085699, Ahy_B05g076664, Ahy_B05g078468, Ahy_B05g078845, Ahy_B04g070385, Ahy_B04g070382, Ahy_B04g071253, Ahy_B03g065886, Ahy_B03g067176, Ahy_B03g068454, Ahy_B03g068854, Ahy_B01g051456, Ahy_A10g047267, Ahy_A08g037779, Ahy_A08g039360, Ahy_A07g034924, Ahy_A05g024732, Ahy_A05g025180, Ahy_A04g017054, Ahy_A04g018939, Ahy_A04g020710, Ahy_A03g015714, Ahy_A03g015711, Ahy_A03g016384, Ahy_A03g016385, Ahy_A03g016811, Ahy_A02g008407, Ahy_A01g002092 -> Mostly uncharacterized, incl. Glycosyltransferase family 92, and Protein MULTIPLE CHLOROPLAST DIVISION SITE 1
